MapMan bin: Nutrient uptake > metal homeostasis > copper
Species: Citrus clementina
Database: MapMan bin assignment (PLAZA 5.0)
Identifier: 25.4.3
Parent bin: Nutrient uptake > metal homeostasis
Child terms with annotated genes: Nutrient uptake > metal homeostasis > copper > regulation (4); Nutrient uptake > metal homeostasis > copper > uptake transport (14)

Nutrient uptake > metal homeostasis > copper > regulation (4):
LOC18031639, LOC18032345, LOC18033443, LOC18042029

Nutrient uptake > metal homeostasis > copper > uptake transport (14):
Ciclev10027063m.g Ciclev10029806m.g Ciclev10033440m.g LOC18033861 LOC18034534 LOC18034582 LOC18034698 LOC18034741 LOC18038379 LOC18038690 LOC18040575 LOC18042012 LOC18044252 LOC18055453
